Fructose and mannose metabolism in Treponema maltophilum ATCC 51939
Subsystem of EMBL GEMs Treponema maltophilum ATCC 51939, a genome-scale metabolic model of Treponema maltophilum ATCC 51939. It holds 3 reactions.
The model file names no subsystems; reactions are grouped by the subsystem or pathway that their identifiers have in BiGG, VMH, KEGG or MetaCyc, so a group may be only a fragment of its pathway.

- D-Fructose 1-phosphate <-> Dihydroxyacetone phosphate + D-Glyceraldehyde in the cytosol. D Fructose 1 phosphate D glyceraldehyde 3 phosphate lyase (EC 4.1.2.13), no gene assigned.
- H+ [extracellular space] + L-Rhamnose [extracellular space] -> H+ [cytosol] + L-Rhamnose [cytosol]. L-rhamnose transport via proton symport, no gene assigned.
- NAD+ + D-Sorbitol -> D-Fructose + H+ + NADH in the cytosol. D sorbitol dehydrogenase  D fructose producing (EC 1.1.1.15), no gene assigned.